MapMan bin: Cellular respiration > oxidative phosphorylation > NADH dehydrogenase complex > non-core modules > component P1
Species: Dioscorea dumetorum
Database: MapMan bin assignment (PLAZA 5.0)
Identifier: 2.4.1.4.8
Parent bin: Cellular respiration > oxidative phosphorylation > NADH dehydrogenase complex > non-core modules

Genes assigned to this bin (1):
- DDU693G0516
